IMP biosynthesis via salvage pathway in Aspergillus novoparasiticus

Class: Purine metabolism. Proteins placed by automatic annotation (unreviewed entries).

Other members. Genes: BDV33DRAFT_115958 (A0A5N6EQ64)
